# Photosynthesis > photophosphorylation > photosystem I > PS-I complex > component PsaK

Organism: Arabidopsis thaliana
Source: MapMan bin assignment (PLAZA 5.0)

Genes assigned to this bin (1):
- PSAK (photosystem I subunit K)

Identifier: 1.1.4.2.11
Parent bin: Photosynthesis > photophosphorylation > photosystem I > PS-I complex
